AMP biosynthesis via salvage pathway in Plesiomonas shigelloides 302-73

Class: Purine metabolism. Proteins placed by automatic annotation (unreviewed entries).

Sub-pathway: AMP from ADP
Step 1 of 1: adenylate kinase (EC 2.7.4.3). Genes: adk (PLESHI_12420, R8AP41)
  AMP + ATP = 2 ADP [RHEA:12973]

Sub-pathway: AMP from adenine
Step 1 of 1: adenine phosphoribosyltransferase (EC 2.4.2.7). Genes: apt (PLESHI_12450, R8ANR1)
  AMP + diphosphate = 5-phospho-alpha-D-ribose 1-diphosphate + adenine [RHEA:16609]
